EMBL GEMs Thermodesulfatator autotrophicus S606: Glycine and Serine Metabolism
Organism: Thermodesulfatator autotrophicus S606
3 reactions and 2 genes.
The model file names no subsystems; reactions are grouped by the subsystem or pathway that their identifiers have in BiGG, VMH, KEGG or MetaCyc, so a group may be only a fragment of its pathway.

1. Glycine hydroxymethyltransferase, reversible (GHMT2r), EC 2.1.2.1
   L-Serine + 5,6,7,8-Tetrahydrofolate <=> Glycine + H2O + 5,10-Methylenetetrahydrofolate  (cytosol)
   Genes: WP_068543294.1

2. Phosphoglycerate dehydrogenase (PGCD), EC 1.1.1.95
   3-Phospho-D-glycerate + NAD+ => 3-Phosphohydroxypyruvate + H+ + NADH  (cytosol)
   Genes: WP_068542525.1

3. Phosphoserine transaminase (PSERT), EC 2.6.1.52
   3-Phosphohydroxypyruvate + L-Glutamate => 2-Oxoglutarate + O-Phospho-L-serine  (cytosol)